Pathway: Integrated stress response (ISR) signaling pathway - Solanum stenotomum
KEGG pathway sstn04156
Organism: Solanum stenotomum (Eukaryotes > Plants > Eudicots > Nightshade family)
The steps and any description are KEGG's general ones. This genome's genes are matched to them by orthology.
Class: Cellular Processes > Cell growth and death

Genes:
125860751: eukaryotic translation initiation factor 2 subunit alpha homolog [K03237]
125873039: eukaryotic translation initiation factor 2 subunit beta [K03238]
125861819: translation initiation factor eIF-2B subunit alpha [K03239]
125872318: translation initiation factor eIF-2B subunit epsilon [K03240]
125844911: translation initiation factor eIF-2B subunit gamma [K03241]
125867807: eukaryotic translation initiation factor 2 subunit gamma-like [K03242]
125871792: uncharacterized protein LOC125871792 [K03754]
125847314: heat shock 70 kDa protein, mitochondrial isoform X1 [K04043]
125843675: ruBisCO large subunit-binding protein subunit alpha [K04077; EC 5.6.1.7]
125844535: ruBisCO large subunit-binding protein subunit beta, chloroplastic [K04077; EC 5.6.1.7]
125848744: chaperonin 60 subunit alpha 2, chloroplastic-like [K04077; EC 5.6.1.7]
125852445: chaperonin CPN60-2, mitochondrial [K04077; EC 5.6.1.7]
125858367: ruBisCO large subunit-binding protein subunit beta, chloroplastic-like [K04077; EC 5.6.1.7]
125860995: chaperonin CPN60-like 2, mitochondrial [K04077; EC 5.6.1.7]
125868219: chaperonin 60 subunit beta 4, chloroplastic-like [K04077; EC 5.6.1.7]
125870347: chaperonin CPN60-2, mitochondrial-like [K04077; EC 5.6.1.7]
125850563: heat shock protein 82 [K04079]
125863370: heat shock cognate protein 80-like [K04079]
125864280: heat shock cognate protein 80-like [K04079]
125875049: heat shock protein 83-like [K04079]
125876521: heat shock cognate protein 80 [K04079]
125848189: serine/threonine-protein phosphatase PP1 [K06269; EC 3.1.3.16]
125866863: serine/threonine-protein phosphatase PP1-like [K06269; EC 3.1.3.16]
125871538: serine/threonine-protein phosphatase PP1-like [K06269; EC 3.1.3.16]
125872410: serine/threonine-protein phosphatase PP1-like [K06269; EC 3.1.3.16]
125872603: serine/threonine-protein phosphatase PP1 isozyme 2 [K06269; EC 3.1.3.16]
125872751: serine/threonine-protein phosphatase PP1 isozyme 1 [K06269; EC 3.1.3.16]
125874740: serine/threonine-protein phosphatase PP1 isozyme 3 [K06269; EC 3.1.3.16]
125848645: serine\/threonine-protein kinase TOR isoform X1 [K07203; EC 2.7.11.1]
125864427: regulatory-associated protein of TOR 1-like isoform X1 [K07204]
125871703: regulatory-associated protein of TOR 1-like [K07204]
125858389: target of rapamycin complex subunit LST8-1 [K08266]
125841989: autophagy-related protein 8f-like [K08341]
125842380: autophagy-related protein 8f [K08341]
125846300: autophagy-related protein 8C-like [K08341]
125849814: autophagy-related protein 8i [K08341]
125860536: autophagy-related protein 8C-like isoform X1 [K08341]
125864646: autophagy-related protein 8C-like [K08341]
125876163: autophagy-related protein 8C-like [K08341]
125864712: lon protease homolog 1, mitochondrial-like [K08675; EC 3.4.21.53]
125848033: luminal-binding protein 5-like [K09490; EC 5.6.1.10]
125860984: luminal-binding protein 5 [K09490; EC 5.6.1.10]
125878273: luminal-binding protein [K09490; EC 5.6.1.10]
125864891: uncharacterized protein LOC125864891 isoform X1 [K11137]
trnfM-CAU (39717216): tRNA Met [K14230]
125845568: eIF-2-alpha kinase GCN2 [K16196; EC 2.7.11.1]
125861866: uncharacterized protein LOC125861866 [K20403]
125860159: metalloendopeptidase OMA1, mitochondrial [K23010; EC 3.4.24.-]
